Organism: Aliidiomarina halalkaliphila. Proteins placed by automatic annotation (unreviewed entries).

Sub-pathway: prephenate from chorismate
Step 1 of 1: chorismate mutase (EC 5.4.99.5); prephenate dehydratase (EC 4.2.1.51). Genes: pheA (FM042_09925, A0A552X096)
  chorismate = prephenate [RHEA:13897]
  prephenate + H(+) = 3-phenylpyruvate + CO2 + H2O [RHEA:21648]

Not placed at a step:
Other members. Genes: tyrA (FM042_04135, A0A552X4W1)

Pathway: prephenate biosynthesis (metabolic intermediate biosynthesis) in Aliidiomarina halalkaliphila.
